# Photosynthesis > photophosphorylation > photosystem I > assembly and maintenance > assembly factor (PYG7)

Organism: Solanum lycopersicum
Source: MapMan bin assignment (MapMan store resource 539)

Genes assigned to this bin (1):
- LOC101263865 (tetratricopeptide repeat domain-containing protein PYG7, chloroplastic)

Identifier: 1.1.4.3.5
Parent bin: Photosynthesis > photophosphorylation > photosystem I > assembly and maintenance
